AMP biosynthesis via de novo pathway in Pseudomonas paraeruginosa

Class: Purine metabolism. Proteins placed by automatic annotation (unreviewed entries).

Sub-pathway: AMP from IMP
Step 1 of 2: adenylosuccinate synthase (EC 6.3.4.4). Genes: purA (CSB93_0502, A0A2R3IU84)
  IMP + L-aspartate + GTP = N(6)-(1,2-dicarboxyethyl)-AMP + GDP + phosphate + 2 H(+) [RHEA:15753]
Step 2 of 2: adenylosuccinate lyase (EC 4.3.2.2). Genes: CSB93_3844 (A0A2R3IR58)
  N(6)-(1,2-dicarboxyethyl)-AMP = fumarate + AMP [RHEA:16853]
  (2S)-2-[5-amino-1-(5-phospho-beta-D-ribosyl)imidazole-4-carboxamido]succinate = 5-amino-1-(5-phospho-beta-D-ribosyl)imidazole-4-carboxamide + fumarate [RHEA:23920]

Not placed at a step:
Member: 3-carboxy-cis,cis-muconate cycloisomerase (EC 5.5.1.2). Genes: CSB93_2799 (A0A2R3IRI6)
  2-(carboxymethyl)-5-oxo-2,5-dihydro-2-furoate = 3-carboxy-cis,cis-muconate + H(+) [RHEA:23656]
